Organism: Flavobacterium magnum. Proteins placed by automatic annotation (unreviewed entries).

Other members. Genes: lspA (HYN48_03035, A0A2S0RC31)

Pathway: lipoprotein biosynthesis (signal peptide cleavage) (protein modification) in Flavobacterium magnum.
